Organism: Mucilaginibacter corticis. Proteins placed by automatic annotation (unreviewed entries).

Member: anhydro-N-acetylmuramic acid kinase (EC 2.7.1.170). Genes: anmK (FO440_06775, A0A556MVJ2)
  1,6-anhydro-N-acetyl-beta-muramate + ATP + H2O = N-acetyl-D-muramate 6-phosphate + ADP + H(+) [RHEA:24952]

Pathway: peptidoglycan recycling (cell wall biogenesis) in Mucilaginibacter corticis.
